Exchange and demand reactions in Gardnerella swidsinskii
Subsystem of 2792979.9 (emmamglass/bacterialvaginosis_interactions), a genome-scale metabolic model of Gardnerella swidsinskii. It holds 72 reactions.

Boundary reactions, extracellular, both ways: hexadecanoyl-acp; Co3+; Dethiobiotin; L-alanine-D-glutamate-meso-2,6-diaminoheptanedioate-D-alanine; L-ala-L-leu; 3MOP; Sphinganine 1-phosphate; Selenite; Selenocysteine; Citrate; L-met-L-ala; Catechol; Mg; Ala-Ala; Mn2+; Na+; L-ala-L-gln; Farnesylfarnesylgeraniol; L-Prolinylglycine; 3-Oxalomalate; TPP; fe3; 5-Methyltetrahydrofolate; Oxaloacetate; Acetyl-ACP; Malonyl-CoA; Ca2+; Malonate; Farnesyldiphosphate; Supraene; fructoselysine; Quinolinate; Cl-; 3-Methyl-2-oxobutanoate; dAMP; UDP-N-acetylglucosamine; Tetradecenoyl-CoA; L-ala-L-his; Tetrathionate; K+; FADH2; 6-hydroxymethyl dihydropterin; tetracosanoate; Dihydropteroate; H2O; methymenaquinol 7; H+; Sulfite; L-Alanine; L-Arginine; L-Asparagine; L-Aspartate; L-Cysteine; L-Glutamine; L-Glutamate; Glycine; L-Histidine; L-Isoleucine; L-Leucine; L-Lysine; L-Methionine; L-Phenylalanine; L-Proline; L-Serine; L-Threonine; L-Tryptophan; L-Tyrosine; L-Valine; D-Glucose; Co2+; Fe2+.
Boundary reactions, cytosol, leaves the system: Biomass.